Organism: Lentilactobacillus otakiensis DSM 19908 = JCM 15040. Proteins placed by automatic annotation (unreviewed entries).

Sub-pathway: L-tryptophan from chorismate
Step 2 of 5: anthranilate phosphoribosyltransferase (EC 2.4.2.18). Genes: trpD (LOT_1893, S4PQM5)
  N-(5-phospho-beta-D-ribosyl)anthranilate + diphosphate = 5-phospho-alpha-D-ribose 1-diphosphate + anthranilate [RHEA:11768]
Step 3 of 5: phosphoribosylanthranilate isomerase (EC 5.3.1.24). Genes: trpF (LOT_1891, S4NTP3)
  N-(5-phospho-beta-D-ribosyl)anthranilate = 1-(2-carboxyphenylamino)-1-deoxy-D-ribulose 5-phosphate [RHEA:21540]
Step 4 of 5: indole-3-glycerol-phosphate synthase (EC 4.1.1.48). Genes: trpC (LOT_1892, S4NEI7)
  1-(2-carboxyphenylamino)-1-deoxy-D-ribulose 5-phosphate + H(+) = (1S,2R)-1-C-(indol-3-yl)glycerol 3-phosphate + CO2 + H2O [RHEA:23476]
Step 5 of 5: tryptophan synthase (EC 4.2.1.20). Genes: trpB (LOT_1890, S4NJ63), trpA (LOT_1889, S4NNC9)
  (1S,2R)-1-C-(indol-3-yl)glycerol 3-phosphate + L-serine = D-glyceraldehyde 3-phosphate + L-tryptophan + H2O [RHEA:10532]

Pathway: L-tryptophan biosynthesis (amino-acid biosynthesis) in Lentilactobacillus otakiensis DSM 19908 = JCM 15040.
